One subsystem of EMBL GEMs Hyphomonas oceanitis SCH89, a genome-scale metabolic model of Hyphomonas oceanitis SCH89: 4 reactions and 3 genes.
The model file names no subsystems; reactions are grouped by the subsystem or pathway that their identifiers have in BiGG, VMH, KEGG or MetaCyc, so a group may be only a fragment of its pathway.

- CTP + H+ + H2O => Ammonium + UTP in the cytosol. DCTP deaminase (EC 3.5.4.13), encoded by WP_051624771.1.
- H2O + UTP => H+ + Phosphate + UDP in the cytosol. Nucleoside-triphosphatase (UTP) (EC 3.6.1.5), encoded by WP_051624731.1.
- Cytidine + ITP => CMP + H+ + IDP in the cytosol. ITP:cytidine 5'-phosphotransferase (EC 2.7.1.48), encoded by WP_035539815.1.
- ITP + Uridine => H+ + IDP + UMP in the cytosol. Uridine kinase (ITP:Uridine) (EC 2.7.1.48), encoded by WP_035539815.1.

Genes: WP_051624771.1, WP_035539815.1, WP_051624731.1

Subsystem: Pyrimidine metabolism